Phytohormone action > jasmonic acid > perception and signal transduction > receptor complex > component JAZ
Populus trichocarpa, MapMan bin assignment (PLAZA 5.0)

Identifier: 11.7.2.1.2
Parent bin: Phytohormone action > jasmonic acid > perception and signal transduction > receptor complex

Genes assigned to this bin (2):
- LOC18094704 (protein TIFY 10A)
- LOC7475677 (protein TIFY 10b)
